Organism: Podilymbus podiceps. Proteins placed by automatic annotation (unreviewed entries).

Sub-pathway: AMP from 3',5'-cyclic AMP
Step 1 of 1: 3',5'-cyclic-AMP phosphodiesterase (EC 3.1.4.53). Genes: Pde4b (PODPOD_R06535, A0A7L0SZY3), Pde4d (PODPOD_R08621, A0A7L0TH35)
  3',5'-cyclic AMP + H2O = AMP + H(+) [RHEA:25277]

Pathway: 3',5'-cyclic AMP degradation (purine metabolism) in Podilymbus podiceps.
